Organism: Beta vulgaris subsp. vulgaris
Source: MapMan bin assignment (MapMan store resource 534)

Genes assigned to this bin (2):
- bv5_117770_mjeu
- bv6_148080_carm

MapMan bin: Cell division > meiotic recombination > meiotic double strand break processing > regulatory protein (PHS1) of RAD50 nuclear import
Identifier: 13.3.3.2
Parent bin: Cell division > meiotic recombination > meiotic double strand break processing
